Protein glycosylation in Frankia canadensis

Class: Protein modification. Proteins placed by automatic annotation (unreviewed entries).

Other members. Genes: FRACA_2060007 (A0A2I2KQD5)
